Tryptophan metabolism in Henningerozyma blattae
Subsystem of ecModel (Yeast-Species-GEMs, ec_Tetrapisispora_blattae_GEM), a genome-scale metabolic model of Henningerozyma blattae. It holds 21 reactions and 14 genes.

1. aldehyde dehydrogenase (acetylaldehyde, NAD), EC 1.2.1.5
   acetaldehyde + H2O + NAD => acetate + 2 H+ + NADH  (mitochondrion)
   Genes: ALD4 [YOR374W]

2. aldehyde dehydrogenase (acetylaldehyde, NADP), EC 1.2.1.5
   acetaldehyde + H2O + NADP(+) => acetate + 2 H+ + NADPH  (mitochondrion)
   Genes: ALD5 [I2H5S2_TETBL] or ALD4 [YOR374W]

3. aldehyde dehydrogenase (indole-3-acetaldehyde, NAD), EC 1.2.1.5
   H2O + indol-3-ylacetaldehyde + NAD => 2 H+ + indole-3-acetate + NADH  (mitochondrion)
   Genes: ALD4 [YOR374W]

4. aldehyde dehydrogenase (indole-3-acetaldehyde, NADP), EC 1.2.1.5
   H2O + indol-3-ylacetaldehyde + NADP(+) => 2 H+ + indole-3-acetate + NADPH  (mitochondrion)
   Genes: ALD5 [I2H5S2_TETBL] or ALD4 [YOR374W]

5. Aminobutyraldehyde dehydrogenase, EC 1.2.1.5
   4-aminobutanal + H2O + NAD => gamma-aminobutyrate + 2 H+ + NADH  (mitochondrion)
   Genes: ALD4 [YOR374W]

6. catalase, EC 1.11.1.6
   2 hydrogen peroxide => 2 H2O + oxygen  (peroxisome)
   Genes: CTA1 [I2GUP3_TETBL]

7. N-formyltyrosine oxidase, EC 1.14.14.-
   H+ + 2 N-formyl-L-tyrosine + NADPH => N,N'-diformyldityrosine + NADP(+)  (cytoplasm)
   Genes: DIT2 [I2GV95_TETBL] and DIT1 [I2GV94_TETBL]

8. aldehyde dehydrogenase (acetaldehyde, NADP), EC 1.2.1.4
   acetaldehyde + H2O + NADP(+) => acetate + 2 H+ + NADPH  (cytoplasm)
   Genes: ALD6 [YPL061W]

9. aldehyde dehydrogenase (indole-3-acetaldehyde, NADP), EC 1.2.1.4
   H2O + indol-3-ylacetaldehyde + NADP(+) => 2 H+ + indole-3-acetate + NADPH  (cytoplasm)
   Genes: ALD6 [YPL061W]

10. phytoceramidase, EC 1.14.14.-
   cerotic acid + phytosphingosine => ceramide-2 (C26)  (endoplasmic reticulum)
   Genes: DIT2 [I2GV95_TETBL]

11. 2-aminoadipate transaminase, EC 2.6.1.39, 2.6.1.57, 2.6.1.7
   2-oxoadipic acid + L-glutamate => 2-oxoglutarate + L-2-aminoadipate  (cytoplasm)
   Genes: YER152C [I2GZS2_TETBL]

12. 2-aminoadipate transaminase (reversible), EC 2.6.1.39, 2.6.1.57, 2.6.1.7
   2-oxoglutarate + L-2-aminoadipate => 2-oxoadipic acid + L-glutamate  (cytoplasm)
   Genes: YER152C [I2GZS2_TETBL]

13. acetyl-CoA C-acetyltransferase, EC 2.3.1.9
   2 acetyl-CoA => acetoacetyl-CoA + coenzyme A  (cytoplasm)
   Genes: ERG10 [I2GV12_TETBL]

14. acetyl-CoA C-acetyltransferase (reversible), EC 2.3.1.9
   acetoacetyl-CoA + coenzyme A => 2 acetyl-CoA  (cytoplasm)
   Genes: ERG10 [I2GV12_TETBL]

15. acetyl-CoA C-acetyltransferase, EC 2.3.1.9
   2 acetyl-CoA => acetoacetyl-CoA + coenzyme A  (mitochondrion)
   Genes: ERG10 [I2GV12_TETBL]

16. acetyl-CoA C-acetyltransferase (reversible), EC 2.3.1.9
   acetoacetyl-CoA + coenzyme A => 2 acetyl-CoA  (mitochondrion)
   Genes: ERG10 [I2GV12_TETBL]

17. glycine-cleavage complex (lipoamide) (arm)
   dihydrolipoamide + NAD => pmet_r_0505  (mitochondrion)
   Genes: (GCV3 [I2H426_TETBL] and GCV1 [I2H784_TETBL] and LPD1 [I2H308_TETBL] and GCV2 [I2H6V4_TETBL]) or (KGD2 [I2H7R0_TETBL] and LPD1 [I2H308_TETBL] and KGD1 [I2H4X9_TETBL])

18. glycine-cleavage complex (lipoamide) (No1)
   3.0899e-07 prot_I2H308 [cytoplasm] + 3.0899e-07 prot_I2H426 [cytoplasm] + 3.0899e-07 prot_I2H6V4 [cytoplasm] + 3.0899e-07 prot_I2H784 [cytoplasm] + pmet_r_0505 [mitochondrion] => H+ [mitochondrion] + lipoamide [mitochondrion] + NADH [mitochondrion]
   Genes: GCV3 [I2H426_TETBL] and GCV1 [I2H784_TETBL] and LPD1 [I2H308_TETBL] and GCV2 [I2H6V4_TETBL]

19. oxoglutarate dehydrogenase (lipoamide) (No1)
   2-oxoglutarate [mitochondrion] + H+ [mitochondrion] + lipoamide [mitochondrion] + 4.2801e-07 prot_I2H308 [cytoplasm] + 4.2801e-07 prot_I2H4X9 [cytoplasm] + 4.2801e-07 prot_I2H7R0 [cytoplasm] => carbon dioxide [mitochondrion] + S(8)-succinyldihydrolipoamide [mitochondrion]
   Genes: KGD2 [I2H7R0_TETBL] and LPD1 [I2H308_TETBL] and KGD1 [I2H4X9_TETBL]

20. oxoglutarate dehydrogenase (dihydrolipoamide S-succinyltransferase) (No1)
   coenzyme A [mitochondrion] + S(8)-succinyldihydrolipoamide [mitochondrion] + 3.0899e-07 prot_I2H308 [cytoplasm] + 3.0899e-07 prot_I2H4X9 [cytoplasm] + 3.0899e-07 prot_I2H7R0 [cytoplasm] => dihydrolipoamide [mitochondrion] + succinyl-CoA [mitochondrion]
   Genes: KGD2 [I2H7R0_TETBL] and LPD1 [I2H308_TETBL] and KGD1 [I2H4X9_TETBL]

21. glycine-cleavage complex (lipoamide) (No2)
   3.0899e-07 prot_I2H308 [cytoplasm] + pmet_r_0505 [mitochondrion] + 3.0899e-07 prot_I2H4X9 [cytoplasm] + 3.0899e-07 prot_I2H7R0 [cytoplasm] => H+ [mitochondrion] + lipoamide [mitochondrion] + NADH [mitochondrion]
   Genes: KGD2 [I2H7R0_TETBL] and LPD1 [I2H308_TETBL] and KGD1 [I2H4X9_TETBL]